SUPT16H: predicted functional interactions
Reactome functional interaction network. Organism: Homo sapiens.

- SUPT16H has a predicted functional interaction (classifier score) with ACTL6A (0.96), BLM (0.90), BRCA1 (0.90), CBX3 (0.93), CDC5L (0.91), CHD2 (0.88), CLSPN (0.88), DDB1 (0.91), DDX21 (0.90), DHX9 (0.91), EFTUD2 (0.89), ELOF1 (0.89), EPC2 (0.88), FANCD2 (0.93), GTF2E2 (0.90), H2AB2 (0.89), H2AX (0.94), H2BC1 (0.89), H2BC11 (0.89), H2BC21 (0.89), H2BC3 (0.89), H3-3A (0.94), H3C1 (0.89), H4C1 (0.92), HMGB1 (0.91), HMGB2 (0.89), HSPA5 (0.90), HSPA8 (0.90), LIG3 (0.88), MACROH2A1 (0.91), MACROH2A2 (0.89), MCM2 (0.94), MCM4 (0.96), MED4 (0.91), MMS22L (0.92), MSH2 (0.91), MSH6 (0.95), NAP1L1 (0.93), NCBP1 (0.88), NPM1 (0.90), ORC1 (0.89), PARP1 (0.93), POLA1 (0.89), POLB (0.88), POLR1A (0.89), PRKDC (0.92), RAD18 (0.89), RBBP7 (0.88), RFC1 (0.90), RPA1 (0.94), RPA2 (0.89), RPA4 (0.89), RUVBL1 (0.89), SMARCA2 (0.91), SMARCA4 (0.95), SMARCA5 (0.95), SMARCAD1 (0.89), SMARCB1 (0.97), SMARCC1 (0.98), SMARCD2 (0.92), SMARCE1 (0.90), SMC1A (0.90), SMC3 (0.88), SNRPD1 (0.91), TIMELESS (0.88), TIPIN (0.89), TONSL (0.90), TOP1 (0.95), TRIM28 (0.88), UHRF1 (0.88), USP7 (0.91), VRK1 (0.90), WDHD1 (0.92), WDR76 (0.94), XPC (0.90), XRCC5 (0.97), XRCC6 (0.91).